Organism: Gossypium hirsutum
Source: MapMan bin assignment (PLAZA 5.0)

Phosphatidate (69):
Gohir.A01G069500, Gohir.A01G196300, Gohir.A03G000032, Gohir.A03G209200, Gohir.A04G089100, Gohir.A04G125200, Gohir.A05G006300, Gohir.A05G053300, Gohir.A05G348800, Gohir.A05G402600, Gohir.A06G012100, Gohir.A06G039800, Gohir.A06G097800, Gohir.A06G158400, Gohir.A07G069200, Gohir.A08G000048, Gohir.A08G013550, Gohir.A08G120100, Gohir.A08G153600, Gohir.A08G205000, Gohir.A08G235000, Gohir.A09G121200, Gohir.A09G124200, Gohir.A09G164000, Gohir.A10G129900,
Gohir.A10G221300, Gohir.A11G028600, Gohir.A11G089400, Gohir.A12G090800, Gohir.A12G136500, Gohir.A12G181300, Gohir.A13G048300, Gohir.A13G057300, Gohir.A13G211400, Gohir.D01G056850, Gohir.D01G186600, Gohir.D02G101400, Gohir.D02G230900, Gohir.D03G176300, Gohir.D04G012900, Gohir.D04G063700, Gohir.D04G129300, Gohir.D04G170000, Gohir.D05G007200, Gohir.D05G054900, Gohir.D06G009500, Gohir.D06G040700, Gohir.D06G098450, Gohir.D06G164300, Gohir.D07G073600,
Gohir.D08G007800, Gohir.D08G024000, Gohir.D08G141100, Gohir.D08G174500, Gohir.D08G255400, Gohir.D09G117300, Gohir.D09G121000, Gohir.D09G159500, Gohir.D10G136500, Gohir.D10G233500, Gohir.D11G030600, Gohir.D11G072200, Gohir.D11G093700, Gohir.D12G088000, Gohir.D12G140500, Gohir.D12G184100, Gohir.D13G046700, Gohir.D13G064700, Gohir.D13G215400

Diacylglycerol (15):
Gohir.A04G076100, Gohir.A05G315100, Gohir.A05G315200, Gohir.A07G074700, Gohir.A11G006500, Gohir.A12G063500, Gohir.A12G219300, Gohir.A13G082150, Gohir.D04G115201, Gohir.D05G316600, Gohir.D05G316700, Gohir.D07G079400, Gohir.D11G005600, Gohir.D12G063300, Gohir.D13G095800

Triacylglycerol (26):
Gohir.A06G075100, Gohir.A06G192900, Gohir.A07G012600, Gohir.A07G106700, Gohir.A08G245800, Gohir.A09G079700, Gohir.A11G055300, Gohir.A11G055400, Gohir.A11G055500, Gohir.A11G055600, Gohir.A11G055700, Gohir.A11G104400, Gohir.A13G223400, Gohir.D06G073900, Gohir.D06G200800, Gohir.D07G012400, Gohir.D07G110600, Gohir.D08G266800, Gohir.D09G080000, Gohir.D11G059300, Gohir.D11G059500, Gohir.D11G059600, Gohir.D11G059700, Gohir.D11G059800, Gohir.D11G109200,
Gohir.D13G228200

Phosphatidylethanolamine (55):
Gohir.D08G259800, Gohir.A07G035300, Gohir.D05G244300, Gohir.A11G198900, Gohir.A07G021200, Gohir.A08G080800, Gohir.D05G262000, Gohir.A12G102800, Gohir.A04G144900, Gohir.A02G064701, Gohir.D05G307500, Gohir.D03G163500, Gohir.A08G009400, Gohir.A12G013800, Gohir.D06G119465, Gohir.D08G090900, Gohir.D13G089125, Gohir.A12G091122, Gohir.D05G071300, Gohir.D11G088000, Gohir.D05G275900, Gohir.A13G207600, Gohir.A11G170701, Gohir.D01G187900, Gohir.A02G000600,
Gohir.D12G014500, Gohir.A06G057000, Gohir.A05G242800, Gohir.A01G082001, Gohir.A11G083800, Gohir.A01G197700, Gohir.D12G094600, Gohir.A13G119100, Gohir.D13G123000, Gohir.D11G225200, Gohir.A01G117200, Gohir.D06G055300, Gohir.D01G105300, Gohir.A05G068300, Gohir.D12G106000, Gohir.D13G122900, Gohir.A03G007500, Gohir.A08G239100, Gohir.D02G000900, Gohir.D07G039300, Gohir.A13G119200, Gohir.D06G009000, Gohir.A06G011600, Gohir.D04G189400, Gohir.D11G146832,
Gohir.D07G020900, Gohir.D13G212100, Gohir.A05G260100, Gohir.A13G092200, Gohir.D08G019500

Phosphatidylcholine (56):
Gohir.A11G170701, Gohir.D05G307500, Gohir.A12G269200, Gohir.D05G248200, Gohir.D10G062900, Gohir.A07G184500, Gohir.A05G029000, Gohir.A03G086500, Gohir.D06G220000, Gohir.A07G000415, Gohir.D11G162600, Gohir.A05G134200, Gohir.A05G123350, Gohir.A06G185500, Gohir.D05G124300, Gohir.A03G093100, Gohir.A04G144900, Gohir.A05G270932, Gohir.A02G064701, Gohir.A05G134000, Gohir.A10G065300, Gohir.A11G155700, Gohir.A06G111400, Gohir.D07G191300, Gohir.D05G273200,
Gohir.A05G134100, Gohir.D05G136250, Gohir.D04G189400, Gohir.D06G115800, Gohir.D10G066750, Gohir.D10G197900, Gohir.A05G134150, Gohir.1Z049503, Gohir.D05G275900, Gohir.D02G122100, Gohir.A10G061700, Gohir.A06G201800, Gohir.A13G092200, Gohir.A10G190000, Gohir.A06G114200, Gohir.A01G000301, Gohir.D06G192100, Gohir.D10G063200, Gohir.D02G105800, Gohir.D12G269600, Gohir.D05G030500, Gohir.A05G246700, Gohir.A01G082001, Gohir.D13G089125, Gohir.D06G119465,
Gohir.D06G118700, Gohir.D05G136100, Gohir.A10G000050, Gohir.D11G146832, Gohir.A10G061800, Gohir.D05G136200

Phosphatidylserine (4):
Gohir.A09G005100, Gohir.A12G141400, Gohir.D09G004400, Gohir.D12G146300

Phosphatidylglycerol (26):
Gohir.A05G343500 Gohir.D04G081800 Gohir.D11G026900 Gohir.A05G378700 Gohir.A10G009500 Gohir.A06G205700 Gohir.D06G215800 Gohir.A08G024200 Gohir.D06G067300 Gohir.A06G068700 Gohir.D05G177300 Gohir.A07G146900 Gohir.D05G028800 Gohir.D04G036900 Gohir.A13G021000 Gohir.D11G080500 Gohir.D07G152900 Gohir.A11G027700 Gohir.D13G021500 Gohir.A11G076000 Gohir.D01G071000 Gohir.D08G034700 Gohir.A05G174300 Gohir.A05G026900 Gohir.A01G084600
Gohir.D10G009200

Cardiolipin (5):
Gohir.A05G188120, Gohir.A06G147600, Gohir.D05G191200, Gohir.D05G259151, Gohir.D06G153400

MapMan bin: Lipid metabolism > glycerolipid biosynthesis
Identifier: 5.2
Parent bin: Lipid metabolism
Child terms with annotated genes: Lipid metabolism > glycerolipid biosynthesis > phosphatidate (69); Lipid metabolism > glycerolipid biosynthesis > diacylglycerol (15); Lipid metabolism > glycerolipid biosynthesis > triacylglycerol (26); Lipid metabolism > glycerolipid biosynthesis > phosphatidylethanolamine (55); Lipid metabolism > glycerolipid biosynthesis > phosphatidylcholine (56); Lipid metabolism > glycerolipid biosynthesis > phosphatidylserine (4); Lipid metabolism > glycerolipid biosynthesis > phosphatidylglycerol (26); Lipid metabolism > glycerolipid biosynthesis > cardiolipin (5)
